EMBL GEMs Sphingomonas rubra CGMCC 1 9113: Glycine, serine, alanine, and threonine metabolism
Organism: Sphingomonas rubra CGMCC 1 9113
3 reactions and 3 genes.
The model file names no subsystems; reactions are grouped by the subsystem or pathway that their identifiers have in BiGG, VMH, KEGG or MetaCyc, so a group may be only a fragment of its pathway.

1. HSDx, EC 1.1.1.3
   L-Homoserine + NAD+ <-> L-Aspartate 4-semialdehyde + H+ + NADH  (cytosol)
   Genes: WP_093334012.1

2. L-allo-Threonine Aldolase (THRA2i), EC 4.1.2.5
   L-Allo-threonine -> Acetaldehyde + Glycine  (cytosol)
   Genes: WP_093331940.1 or WP_093333749.1

3. Threonine aldolase (THRAi), EC 4.1.2.5
   L-Threonine -> Acetaldehyde + Glycine  (cytosol)
   Genes: WP_093331940.1 or WP_093333749.1